Purine nucleoside salvage in Streptosporangium becharense

Class: Purine metabolism. Proteins placed by automatic annotation (unreviewed entries).

Member: purine-nucleoside phosphorylase (EC 2.4.2.1). Genes: F4562_004048 (A0A7W9IIN2)
  a purine D-ribonucleoside + phosphate = a purine nucleobase + alpha-D-ribose 1-phosphate [RHEA:19805]
Member: purine-nucleoside phosphorylase (EC 2.4.2.1). Genes: F4562_002504 (A0A7W9IEY2)
  a purine 2'-deoxy-D-ribonucleoside + phosphate = a purine nucleobase + 2-deoxy-alpha-D-ribose 1-phosphate [RHEA:36431]
